Selenocysteinyl-tRNA(Sec) biosynthesis in Alicyclobacillus sacchari

Class: Aminoacyl-tRNA biosynthesis. Proteins placed by automatic annotation (unreviewed entries).

Sub-pathway: L-seryl-tRNA(Sec) from L-serine and tRNA(Sec)
Step 1 of 1: serine--tRNA ligase (EC 6.1.1.11). Genes: serS (C7445_1314, A0A4R8L7Y7)
  tRNA(Sec) + L-serine + ATP = L-seryl-tRNA(Sec) + AMP + diphosphate + H(+) [RHEA:42580]
  tRNA(Ser) + L-serine + ATP = L-seryl-tRNA(Ser) + AMP + diphosphate + H(+) [RHEA:12292]
